# Protein translocation > endoplasmic reticulum > GET post-translational insertion system > component GET1

Organism: Oryza brachyantha
Source: MapMan bin assignment (PLAZA 5.0)

Genes assigned to this bin (1):
- OB06G15760

Identifier: 23.3.2.2
Parent bin: Protein translocation > endoplasmic reticulum > GET post-translational insertion system
